Biotin biosynthesis in Chitiniphilus CD1

Genome GCF_025642115.1 (Betaproteobacteria); 6 of 8 orthologous groups present.

- UbiE, Ubiquinone/menaquinone biosynthesis C-methylase UbiE/MenG (COG2226): N8I74_RS00360 (WP_263124914.1, 266 aa), N8I74_RS00685 (WP_263124977.1, 197 aa), N8I74_RS03405 (WP_263125523.1, 270 aa), N8I74_RS04965 (WP_263125834.1, 245 aa), N8I74_RS06460 (WP_263126041.1, 236 aa), N8I74_RS07105 (WP_263126181.1, 299 aa), N8I74_RS10210 (WP_263122922.1, 250 aa), N8I74_RS12185 (WP_263123378.1, 282 aa), N8I74_RS12585 (WP_263123455.1, 173 aa), N8I74_RS14230 (WP_263123765.1, 255 aa)
- BioF, 7-keto-8-aminopelargonate synthetase (COG0156; EC 2.3.1.47): N8I74_RS09025 (WP_263126561.1, 809 aa), N8I74_RS17120 (WP_263124376.1, 381 aa)
  6-carboxyhexanoyl-[ACP] + L-alanine + H(+) = (8S)-8-amino-7-oxononanoate + holo-[ACP] + CO2
- BioA, Adenosylmethionine-8-amino-7-oxononanoate aminotransferase (COG0161; EC 2.6.1.62): N8I74_RS19085 (WP_263124794.1, 447 aa)
  (8S)-8-amino-7-oxononanoate + S-adenosyl-L-methionine = S-adenosyl-4-methylsulfanyl-2-oxobutanoate + (7R,8S)-7,8-diammoniononanoate
- BioD, Dethiobiotin synthetase (COG0132; EC 6.3.3.3): N8I74_RS07115 (WP_263126185.1, 225 aa)
  (7R,8S)-7,8-diammoniononanoate + CO2 + ATP = (4R,5S)-dethiobiotin + ADP + phosphate + 3 H(+)
- BioB, Biotin synthase (COG0502; EC 2.8.1.6): N8I74_RS14675 (WP_263123854.1, 330 aa)
  (4R,5S)-dethiobiotin + (sulfur carrier)-SH + 2 reduced [2Fe-2S]-[ferredoxin] + 2 S-adenosyl-L-methionine = (sulfur carrier)-H + biotin + 2 5'-deoxyadenosine + 2 L-methionine + 2 oxidized [2Fe-2S]-[ferredoxin]
- BirA2, Biotin-protein ligase (COG0340; EC 6.3.4.15): N8I74_RS18695 (WP_263124724.1, 320 aa)
  biotin + L-lysyl-[protein] + ATP = N(6)-biotinyl-L-lysyl-[protein] + AMP + diphosphate + H(+)
Not found in this genome: CypX (COG2124), BioW (COG1424)
